Organism: Glycine max
Source: MapMan bin assignment (MapMan store resource 533)

Genes assigned to this bin (3):
- LOC100777553 (probable mitochondrial-processing peptidase subunit beta, mitochondrial)
- LOC100800696 (probable mitochondrial-processing peptidase subunit beta, mitochondrial)
- LOC100811552 (probable mitochondrial-processing peptidase subunit beta, mitochondrial)

MapMan bin: Protein modification > targeting peptide maturation > mitochondrion > MPP mitochondrial signal peptidase heterodimer > subunit beta
Identifier: 18.11.2.2.2
Parent bin: Protein modification > targeting peptide maturation > mitochondrion > MPP mitochondrial signal peptidase heterodimer
